IMP biosynthesis via salvage pathway in Anopheles quadriannulatus

Class: Purine metabolism. Proteins placed by automatic annotation (unreviewed entries).

Sub-pathway: IMP from AMP
Step 1 of 1: AMP deaminase (EC 3.5.4.6). Genes: AQUA010791 (A0A182XLP6)
  AMP + H2O + H(+) = IMP + NH4(+) [RHEA:14777]
